L-threonine biosynthesis in Leptospira saintgironsiae

Class: Amino-acid biosynthesis. Proteins placed by automatic annotation (unreviewed entries).

Sub-pathway: L-threonine from L-aspartate
Step 1 of 5: aspartate kinase (EC 2.7.2.4). Genes: CH362_15020 (A0A2M9Y965)
  L-aspartate + ATP = 4-phospho-L-aspartate + ADP [RHEA:23776]
Step 3 of 5: homoserine dehydrogenase (EC 1.1.1.3). Genes: CH362_00325 (A0A2M9YFI4)
  L-homoserine + NADP(+) = L-aspartate 4-semialdehyde + NADPH + H(+) [RHEA:15761]
Step 4 of 5: homoserine kinase (EC 2.7.1.39). Genes: thrB (CH362_09350, A0A2M9YDR4)
  L-homoserine + ATP = O-phospho-L-homoserine + ADP + H(+) [RHEA:13985]

Not placed at a step:
Other members. Genes: asd (CH362_12465, A0A2M9YAJ3)
